A KEGG organism pathway
Organism: Vespa velutina (Asian hornet) (Eukaryotes > Animals > Insects > Hymenoptera)
The steps and any description are KEGG's general ones. This genome's genes are matched to them by orthology.

Reactions
OPC8-CoA => trans-2-Enoyl-OPC8-CoA. OPC8-CoA + FAD <=> trans-2-Enoyl-OPC8-CoA + FADH2 (R07888, EC 1.3.3.6). Catalysed by acyl-CoA oxidase: ACOX1 (124953259), 124948908.
OPC6-CoA => trans-2-Enoyl-OPC6-CoA. OPC6-CoA + FAD <=> trans-2-Enoyl-OPC6-CoA + FADH2 (R07892, EC 1.3.3.6). Catalysed by acyl-CoA oxidase: ACOX1, 124948908.
OPC4-CoA => trans-2-Enoyl-OPC4-CoA. OPC4-CoA + FAD <=> trans-2-Enoyl-OPC4-CoA + FADH2 (R07896, EC 1.3.3.6). Catalysed by acyl-CoA oxidase: ACOX1, 124948908.
Phosphatidylcholine => (9Z,12Z,15Z)-Octadecatrienoic acid. Phosphatidylcholine + H2O <=> 1-Acyl-sn-glycero-3-phosphocholine + (9Z,12Z,15Z)-Octadecatrienoic acid (R07859, EC 3.1.1.4). Catalysed by secretory phospholipase A2: 124953426, 124953593, 124956461, 124950211, GXIVsPLA2 (124950874); phospholipase B1, membrane-associated: 124955634; calcium-independent phospholipase A2: iPLA2-VIA (124952760).

Name of this pathway: alpha-Linolenic acid metabolism - Vespa velutina (Asian hornet)
KEGG pathway vve00592
Class: Metabolism > Lipid metabolism
